Glycine biosynthesis in Brachybacterium alimentarium

Class: Amino-acid biosynthesis. Proteins placed by automatic annotation (unreviewed entries).

Sub-pathway: glycine from L-serine
Step 1 of 1: glycine hydroxymethyltransferase (EC 2.1.2.1). Genes: glyA (CIK66_09720, A0A2A3YIP3)
  (6R)-5,10-methylene-5,6,7,8-tetrahydrofolate + glycine + H2O = (6S)-5,6,7,8-tetrahydrofolate + L-serine [RHEA:15481]
